Aspartate biosynthesis I

Organism: Oryza meyeriana var. granulata
Source: Plant Reactome R-OGR-1119281; GO: L-aspartate biosynthetic process (GO:0006532)

Inferred computationally, by protein orthology, from the curated rice pathway; names of forms and residue numbers follow that pathway's proteins.

Parent pathway: Amino acid biosynthesis

Steps:

(1) Aspartate aminotransferase
Inputs: L-Glu + OA
Outputs: L-Asp + 2OG
Compartment: cytosol
Catalyst: aspartate transaminase, L-aspartate:2-oxoglutarate transaminase activity (EC 2.6.1.1)
Where:
  L-Glu = L-glutamate(1-)
  OA = oxaloacetate(2-)
  L-Asp = L-aspartate(1-)
  2OG = 2-oxoglutarate(2-)
  aspartate transaminase = any of Homologues of aspartate transaminase (LOC_OS02G55420), Homologues of aspartate aminotransferase (LOC_OS01G55540), Homologues of aminotransferase (LOC_Os01g65090)
  Homologues of aspartate transaminase (LOC_OS02G55420) = any of GrLcomp79080_c0_seq1, GrLcomp82366_c0_seq1
  Homologues of aspartate aminotransferase (LOC_OS01G55540) = any of GrLcomp90056_c0_seq1, GrLcomp83847_c0_seq1
  Homologues of aminotransferase (LOC_Os01g65090) = any of GrLcomp87590_c0_seq1, GrLcomp88227_c0_seq1
Follows, from another pathway: Asparaginase (in Asparagine degradation I)
Leads on, in another pathway, to: Formation of L-Asn catalyzed by asparagine synthase (in Asparagine biosynthesis)

Members (6): GrLcomp79080_c0_seq1, GrLcomp82366_c0_seq1, GrLcomp83847_c0_seq1, GrLcomp87590_c0_seq1, GrLcomp88227_c0_seq1, GrLcomp90056_c0_seq1